MapMan bin: RNA processing > organelle machinery > pre-mRNA splicing > plastidial RNA splicing > group-II intron splicing > splicing factor (PBF2)
Species: Selaginella moellendorffii
Database: MapMan bin assignment (PLAZA 5.0)
Identifier: 16.11.4.1.1.12
Parent bin: RNA processing > organelle machinery > pre-mRNA splicing > plastidial RNA splicing > group-II intron splicing

Genes assigned to this bin (1):
- SMO347G0413
